Glycolysis in Diutina rugosa

Class: Carbohydrate degradation. Proteins placed by automatic annotation (unreviewed entries).

Sub-pathway: D-glyceraldehyde 3-phosphate and glycerone phosphate from D-glucose
Step 1 of 4: hexokinase (EC 2.7.1.1); glucokinase (EC 2.7.1.2). Genes: DIURU_000841 (A0A642UX60)
  D-glucose + ATP = D-glucose 6-phosphate + ADP + H(+) [RHEA:17825]
  a D-hexose + ATP = a D-hexose 6-phosphate + ADP + H(+) [RHEA:22740]
  D-fructose + ATP = D-fructose 6-phosphate + ADP + H(+) [RHEA:16125]
Step 2 of 4: glucose-6-phosphate isomerase (EC 5.3.1.9). Genes: pgi (DIURU_000963, A0A642UVR4)
  alpha-D-glucose 6-phosphate = beta-D-fructose 6-phosphate [RHEA:11816]
Step 3 of 4: 6-phosphofructokinase (EC 2.7.1.11). Genes: DIURU_001456 (A0A642UU77), DIURU_000930 (A0A642UWB0)
  beta-D-fructose 6-phosphate + ATP = beta-D-fructose 1,6-bisphosphate + ADP + H(+) [RHEA:16109]
Step 4 of 4: fructose-bisphosphate aldolase (EC 4.1.2.13). Genes: DIURU_003073 (A0A642UU36)
  beta-D-fructose 1,6-bisphosphate = D-glyceraldehyde 3-phosphate + dihydroxyacetone phosphate [RHEA:14729]

Sub-pathway: D-glyceraldehyde 3-phosphate from glycerone phosphate
Step 1 of 1: triose-phosphate isomerase (EC 5.3.1.1). Genes: DIURU_002996 (A0A642UNA0)
  D-glyceraldehyde 3-phosphate = dihydroxyacetone phosphate [RHEA:18585]

Sub-pathway: pyruvate from D-glyceraldehyde 3-phosphate
Step 1 of 5: glyceraldehyde-3-phosphate dehydrogenase (phosphorylating) (EC 1.2.1.12); glyceraldehyde-3-phosphate dehydrogenase (NAD(P)(+)) (phosphorylating) (EC 1.2.1.59). Genes: DIURU_001708 (A0A642UVS6)
  D-glyceraldehyde 3-phosphate + phosphate + NAD(+) = (2R)-3-phospho-glyceroyl phosphate + NADH + H(+) [RHEA:10300]
Step 3 of 5: phosphoglycerate mutase (2,3-diphosphoglycerate-dependent) (EC 5.4.2.11); phosphoglycerate mutase (2,3-diphosphoglycerate-independent) (EC 5.4.2.12). Genes: DIURU_002219 (A0A642UQX9), DIURU_003242 (A0A642UTM4)
  (2R)-2-phosphoglycerate = (2R)-3-phosphoglycerate [RHEA:15901]
Step 4 of 5: phosphopyruvate hydratase (EC 4.2.1.11). Genes: DIURU_005363 (A0A642UDF0)
  (2R)-2-phosphoglycerate = phosphoenolpyruvate + H2O [RHEA:10164]
Step 5 of 5: pyruvate kinase (EC 2.7.1.40). Genes: DIURU_000990 (A0A642UW01)
  pyruvate + ATP = phosphoenolpyruvate + ADP + H(+) [RHEA:18157]

Not placed at a step:
Other members. Genes: DIURU_004572 (A0A642UL11), DIURU_003975 (A0A642ULF7)
